Fatty acid biosynthesis in Aquisalimonas asiatica

Class: Lipid metabolism. Proteins placed by automatic annotation (unreviewed entries).

Member: enoyl-[acyl-carrier-protein] reductase (NADH) (EC 1.3.1.9). Genes: SAMN04488052_101858 (A0A1H8QXF2), SAMN04488052_11371 (A0A1H8VLF7)
  a 2,3-saturated acyl-[ACP] + NAD(+) = a (2E)-enoyl-[ACP] + NADH + H(+) [RHEA:10240]
Member: beta-ketoacyl-[acyl-carrier-protein] synthase III (EC 2.3.1.180). Genes: fabH (SAMN04488052_101531, A0A1H8QEV9)
  malonyl-[ACP] + acetyl-CoA + H(+) = 3-oxobutanoyl-[ACP] + CO2 + CoA [RHEA:12080]
Member: 3-hydroxyacyl-[acyl-carrier-protein] dehydratase (EC 4.2.1.59); trans-2-decenoyl-[acyl-carrier-protein] isomerase (EC 5.3.3.14). Genes: fabA (SAMN04488052_104273, A0A1H8TKM1)
  a (3R)-hydroxyacyl-[ACP] = a (2E)-enoyl-[ACP] + H2O [RHEA:13097]
  (3R)-hydroxydecanoyl-[ACP] = (2E)-decenoyl-[ACP] + H2O [RHEA:41860]
  (2E)-decenoyl-[ACP] = (3Z)-decenoyl-[ACP] [RHEA:23568]
Member: 3-oxoacyl-[acyl-carrier-protein] reductase (EC 1.1.1.100). Genes: SAMN04488052_101529 (A0A1H8QE35), SAMN04488052_10683 (A0A1H8UDN5)
  a (3R)-hydroxyacyl-[ACP] + NADP(+) = a 3-oxoacyl-[ACP] + NADPH + H(+) [RHEA:17397]
Member: beta-ketoacyl-[acyl-carrier-protein] synthase I (EC 2.3.1.41). Genes: SAMN04488052_104272 (A0A1H8TLD7)
  a fatty acyl-[ACP] + malonyl-[ACP] + H(+) = a 3-oxoacyl-[ACP] + holo-[ACP] + CO2 [RHEA:22836]
  (3Z)-decenoyl-[ACP] + malonyl-[ACP] + H(+) = 3-oxo-(5Z)-dodecenoyl-[ACP] + holo-[ACP] + CO2 [RHEA:54940]
Member: beta-ketoacyl-[acyl-carrier-protein] synthase I (EC 2.3.1.41); beta-ketoacyl-[acyl-carrier-protein] synthase II (EC 2.3.1.179). Genes: SAMN04488052_101527 (A0A1H8QDZ9)
  a fatty acyl-[ACP] + malonyl-[ACP] + H(+) = a 3-oxoacyl-[ACP] + holo-[ACP] + CO2 [RHEA:22836]
  (9Z)-hexadecenoyl-[ACP] + malonyl-[ACP] + H(+) = 3-oxo-(11Z)-octadecenoyl-[ACP] + holo-[ACP] + CO2 [RHEA:55040]
Other members. Genes: acpP (SAMN04488052_101528, A0A1H8QE20), SAMN04488052_11015 (A0A1H8V5N9)
